Pathway: Cysteine and methionine metabolism - Maribacter sp. HTCC2170
KEGG pathway fbc00270
Organism: Maribacter sp. HTCC2170 (Prokaryotes > Bacteria > Bacteroidota > Maribacter)
The steps and any description are KEGG's general ones. This genome's genes are matched to them by orthology.
Class: Metabolism > Amino acid metabolism

Cysteine and methionine are sulfur-containing amino acids. Cysteine is synthesized from serine through different pathways in different organism groups. In bacteria and plants, cysteine is converted from serine (via acetylserine) by transfer of hydrogen sulfide. In animals, methionine-derived homocysteine is used as sulfur source and its condensation product with serine (cystathionine) is converted to cysteine. Cysteine is metabolized to pyruvate in multiple routes. Methionine is an essential amino acid, which animals cannot synthesize. In bacteria and plants, methionine is synthesized from aspartate. S-Adenosylmethionine (SAM), synthesized from methionine and ATP, is a methyl group donor in many important transfer reactions including DNA methylation for regulation of gene expression. SAM may also be used to regenerate methionine in the methionine salvage pathway.

Methionine degradation (module M00035, complete in this genome)
1) L-Methionine => S-Adenosyl-L-methionine. Orthophosphate + Diphosphate + S-Adenosyl-L-methionine <=> ATP + L-Methionine + H2O (R00177, EC 2.5.1.6). Catalysed by S-adenosylmethionine synthetase: FB2170_17206.
2) S-Adenosyl-L-methionine => S-Adenosyl-L-homocysteine. S-Adenosyl-L-methionine + DNA cytosine <=> S-Adenosyl-L-homocysteine + 5-Methylcytosine in DNA (R04858, EC 2.1.1.37). Catalysed by DNA (cytosine-5)-methyltransferase 1: FB2170_06040, FB2170_07065.
3) S-Adenosyl-L-homocysteine => L-Homocysteine. S-Adenosyl-L-homocysteine + H2O <=> Adenosine + L-Homocysteine (R00192, EC 3.13.2.1). Catalysed by adenosylhomocysteinase: FB2170_07534.
4) L-Serine + L-Homocysteine => L-Cystathionine. L-Serine + L-Homocysteine <=> L-Cystathionine + H2O (R01290, EC 4.2.1.22). Catalysed by cystathionine beta-synthase: FB2170_12721.

Methionine biosynthesis, aspartate => homoserine => methionine (module M00017, partly present)
1) L-Aspartate => 4-Phospho-L-aspartate. ATP + L-Aspartate <=> ADP + 4-Phospho-L-aspartate (R00480, EC 2.7.2.4). Catalysed by aspartate kinase: FB2170_04270; bifunctional aspartokinase / homoserine dehydrogenase 1: FB2170_15118, FB2170_17196.
2) 4-Phospho-L-aspartate => L-Aspartate 4-semialdehyde. L-Aspartate 4-semialdehyde + Orthophosphate + NADP+ <=> 4-Phospho-L-aspartate + NADPH + H+ (R02291, EC 1.2.1.11). Catalysed by aspartate-semialdehyde dehydrogenase: FB2170_06325.
3) L-Aspartate 4-semialdehyde <=> L-Homoserine. L-Homoserine + NAD+ <=> L-Aspartate 4-semialdehyde + NADH + H+ (R01773, EC 1.1.1.3). Catalysed by bifunctional aspartokinase / homoserine dehydrogenase 1: FB2170_15118, FB2170_17196. Alternatively: L-Homoserine + NADP+ <=> L-Aspartate 4-semialdehyde + NADPH + H+ (R01775, EC 1.1.1.3). Catalysed by bifunctional aspartokinase / homoserine dehydrogenase 1: FB2170_15118, FB2170_17196.
4) L-Homoserine <=> O-Succinyl-L-homoserine. Reaction R01777. No gene is listed for this step.
5) O-Succinyl-L-homoserine => L-Cystathionine. Reaction R03260. No gene is listed for this step.
6) From the product of step 3: L-Homoserine => O-Phospho-L-homoserine. ATP + L-Homoserine <=> ADP + O-Phospho-L-homoserine (R01771, EC 2.7.1.39). Catalysed by homoserine kinase: FB2170_15123.
7) O-Phospho-L-homoserine => L-Cystathionine. Reaction R13363. No gene is listed for this step.
8) L-Cystathionine => L-Homocysteine. L-Cystathionine + H2O <=> L-Homocysteine + Ammonia + Pyruvate (R01286, EC 4.4.1.13). Catalysed by cysteine-S-conjugate beta-lyase: FB2170_10581.
9) L-Homocysteine => L-Methionine. 5-Methyltetrahydrofolate + L-Homocysteine <=> Tetrahydrofolate + L-Methionine (R00946, EC 2.1.1.13). Catalysed by 5-methyltetrahydrofolate--homocysteine methyltransferase: FB2170_17131, FB2170_17141.

Further reactions
  L-Cystathionine <=> L-Cysteine. L-Cystathionine + H2O <=> L-Cysteine + Ammonia + 2-Oxobutanoate (R01001, EC 4.4.1.1). Catalysed by cystathionine gamma-lyase: FB2170_07025.
  L-Serine <=> O-Acetyl-L-serine. L-Serine + Acetyl-CoA <=> O-Acetyl-L-serine + CoA (R00586, EC 2.3.1.30). Catalysed by serine O-acetyltransferase: FB2170_11206.
  L-Methionine => Methanethiol. L-Methionine + H2O <=> Methanethiol + Ammonia + 2-Oxobutanoate (R00654, EC 4.4.1.11). Catalysed by methionine-gamma-lyase: FB2170_12501.
  Methanethiol => L-Methionine. O-Acetyl-L-homoserine + Methanethiol <=> L-Methionine + Acetate (R00651, EC 2.5.1.49). Catalysed by O-acetylhomoserine (thiol)-lyase: FB2170_17201.
  O-Acetyl-L-homoserine => L-Homocysteine. O-Acetyl-L-homoserine + Hydrogen sulfide <=> L-Homocysteine + Acetate (R01287, EC 2.5.1.49). Catalysed by O-acetylhomoserine (thiol)-lyase: FB2170_17201.
  O-Acetyl-L-homoserine => L-Homocysteine. O-Acetyl-L-homoserine + Thiosulfate + Thioredoxin + H+ <=> L-Homocysteine + Sulfite + Thioredoxin disulfide + Acetate (R02026). Catalysed by O-acetylhomoserine (thiol)-lyase: FB2170_17201.
  2-Oxobutanoate <=> (S)-2-Aminobutanoate. (S)-2-Aminobutanoate + 2-Oxoglutarate <=> 2-Oxobutanoate + L-Glutamate (R10991, EC 2.6.1.42). Catalysed by branched-chain amino acid aminotransferase: FB2170_01167, FB2170_10369.
  O-Succinyl-L-homoserine => L-Homocysteine. O-Succinyl-L-homoserine + Hydrogen sulfide <=> L-Homocysteine + Succinate (R01288, EC 2.5.1.-). Catalysed by O-succinylhomoserine sulfhydrylase: FB2170_17191.
  L-Cysteine <=> Pyruvate. L-Cysteine + H2O <=> Hydrogen sulfide + Pyruvate + Ammonia (R00782, EC 4.4.1.1, 4.4.1.13). Catalysed by cystathionine gamma-lyase: FB2170_07025; cysteine-S-conjugate beta-lyase: FB2170_10581.
  3-Sulfino-L-alanine => 3-Sulfinylpyruvate. 3-Sulfino-L-alanine + 2-Oxoglutarate <=> 3-Sulfinylpyruvate + L-Glutamate (R02619, EC 2.6.1.1). Catalysed by aspartate aminotransferase: FB2170_16476, FB2170_16756.
  Mercaptopyruvate => Pyruvate. Mercaptopyruvate + Thioredoxin <=> Hydrogen sulfide + Pyruvate + Thioredoxin disulfide (R03105, EC 2.8.1.2). Catalysed by thiosulfate/3-mercaptopyruvate sulfurtransferase: FB2170_06755.
  L-Cysteine <=> Mercaptopyruvate. L-Cysteine + 2-Oxoglutarate <=> Mercaptopyruvate + Glutamate (R00896, EC 2.6.1.1). Catalysed by aspartate aminotransferase: FB2170_16476, FB2170_16756.
  L-Cysteate <=> 3-Sulfopyruvate. L-Cysteate + 2-Oxoglutarate <=> 3-Sulfopyruvate + L-Glutamate (R02433, EC 2.6.1.1). Catalysed by aspartate aminotransferase: FB2170_16476, FB2170_16756.
  L-Cystine => Thiocysteine. L-Cystine + H2O <=> Pyruvate + Ammonia + Thiocysteine (R02408, EC 4.4.1.1, 4.4.1.13). Catalysed by cystathionine gamma-lyase: FB2170_07025; cysteine-S-conjugate beta-lyase: FB2170_10581.
  L-Serine => Dehydroalanine. L-Serine <=> Dehydroalanine + H2O (R00590, EC 4.3.1.17). Catalysed by L-serine dehydratase: FB2170_04115, FB2170_12951.
  O-Phospho-L-serine <=> 3-Phosphonooxypyruvate. O-Phospho-L-serine + 2-Oxoglutarate <=> 3-Phosphonooxypyruvate + L-Glutamate (R04173, EC 2.6.1.52). Catalysed by phosphoserine aminotransferase: FB2170_10736.
  3-Phosphonooxypyruvate <=> 3-Phospho-D-glycerate. 3-Phospho-D-glycerate + NAD+ <=> 3-Phosphonooxypyruvate + NADH + H+ (R01513, EC 1.1.1.95). Catalysed by D-3-phosphoglycerate dehydrogenase / 2-oxoglutarate reductase: FB2170_04230, FB2170_10731, FB2170_13643.
  O-Acetyl-L-serine => S-Sulfo-L-cysteine. O-Acetyl-L-serine + Thiosulfate <=> S-Sulfo-L-cysteine + Acetate (R03132, EC 2.5.1.144). Catalysed by S-sulfo-L-cysteine synthase (O-acetyl-L-serine-dependent): FB2170_11201.
  L-Methionine S-oxide => L-Methionine. L-Methionine + Thioredoxin disulfide + H2O <=> L-Methionine S-oxide + Thioredoxin (R02025, EC 1.8.4.14). Catalysed by L-methionine (R)-S-oxide reductase: FB2170_08564.
  (2R)-3-Sulfolactate <=> 3-Sulfopyruvate. (2R)-3-Sulfolactate + NAD+ <=> 3-Sulfopyruvate + NADH + H+ (R07136, EC 1.1.1.37). Catalysed by malate dehydrogenase: FB2170_01791.

Modules complete in this genome
  Methionine degradation (M00035)
  Cysteine biosynthesis, homocysteine + serine => cysteine (M00338)
